One subsystem of EMBL GEMs Hydrogenophaga taeniospiralis NBRC 102512, a genome-scale metabolic model of Hydrogenophaga taeniospiralis NBRC 102512: 16 reactions and 18 genes.
The model file names no subsystems; reactions are grouped by the subsystem or pathway that their identifiers have in BiGG, VMH, KEGG or MetaCyc, so a group may be only a fragment of its pathway.

1. Phosphoribosylpyrophosphate synthetase, EC 2.7.6.1
   ATP + Alpha-D-Ribose 5-phosphate ⇌ AMP + H+ + 5-Phospho-alpha-D-ribose 1-diphosphate  (cytosol)
   Genes: WP_068168246.1 or WP_068173800.1

2. ATP phosphoribosyltransferase, EC 2.4.2.17
   ATP + 5-Phospho-alpha-D-ribose 1-diphosphate → Diphosphate + 1-(5-Phosphoribosyl)-ATP  (cytosol)
   Genes: WP_068174409.1

3. Phosphoribosyl-ATP pyrophosphatase, EC 3.6.1.31
   H2O + 1-(5-Phosphoribosyl)-ATP → H+ + Diphosphate + 1-(5-Phosphoribosyl)-AMP  (cytosol)
   Genes: WP_068174400.1

4. Phosphoribosyl-AMP cyclohydrolase, EC 3.5.4.19
   H2O + 1-(5-Phosphoribosyl)-AMP → 1-(5-Phosphoribosyl)-5-[(5-phosphoribosylamino)methylideneamino]imidazole-4-carboxamide  (cytosol)
   Genes: WP_068174401.1

5. 1-(5-phosphoribosyl)-5-[(5-phosphoribosylamino)methylideneamino)imidazole-4-carboxamide isomerase, EC 5.3.1.16
   1-(5-Phosphoribosyl)-5-[(5-phosphoribosylamino)methylideneamino]imidazole-4-carboxamide ⇌ 5-[(5-phospho-1-deoxyribulos-1-ylamino)methylideneamino]-1-(5-phosphoribosyl)imidazole-4-carboxamide  (cytosol)
   Genes: WP_068174404.1

6. Imidazole-glycerol-3-phosphate synthase, EC 4.1.3.-
   L-Glutamine + 5-[(5-phospho-1-deoxyribulos-1-ylamino)methylideneamino]-1-(5-phosphoribosyl)imidazole-4-carboxamide → 5-Amino-1-(5-Phospho-D-ribosyl)imidazole-4-carboxamide + D-erythro-1-(Imidazol-4-yl)glycerol 3-phosphate + L-Glutamate + H+  (cytosol)
   Genes: WP_068174403.1 and WP_068174405.1

7. Imidazoleglycerol-phosphate dehydratase, EC 4.2.1.19
   D-erythro-1-(Imidazol-4-yl)glycerol 3-phosphate → H2O + 3-(Imidazol-4-yl)-2-oxopropyl phosphate  (cytosol)
   Genes: WP_068174406.1

8. Histidinol-phosphate transaminase, EC 2.6.1.9
   L-Glutamate + 3-(Imidazol-4-yl)-2-oxopropyl phosphate → 2-Oxoglutarate + L-Histidinol phosphate  (cytosol)
   Genes: WP_068174047.1 or WP_068174407.1

9. Histidinol-phosphatase, EC 3.1.3.15
   H2O + L-Histidinol phosphate → L-Histidinol + Phosphate  (cytosol)
   Genes: WP_068170893.1

10. Histidinol dehydrogenase, EC 1.1.1.23
   H2O + L-Histidinol + 2 Nicotinamide adenine dinucleotide → 3 H+ + L-Histidine + 2 Nicotinamide adenine dinucleotide - reduced  (cytosol)
   Genes: WP_068174408.1

11. Histidase r, EC 4.3.1.3
   L-Histidine → Ammonium + Urocanate  (cytosol)
   Genes: WP_084236224.1

12. Urocanase, EC 4.2.1.49
   H2O + Urocanate → 4-Imidazolone-5-propanoate  (cytosol)
   Genes: WP_068174093.1

13. Imidazolonepropionase, EC 3.5.2.7
   H2O + 4-Imidazolone-5-propanoate → H+ + N-Formimidoyl-L-glutamate  (cytosol)
   Genes: WP_068174090.1

14. Formimidoylglutamase, EC 3.5.3.8
   H+ + H2O + N-Formimidoyl-L-glutamate → L-Glutamate + Formamide  (cytosol)
   Genes: WP_068174089.1

15. FORGLUIH, EC 3.5.3.13
   2 H+ + H2O + N-Formimidoyl-L-glutamate → Ammonia + N-Formyl-L-glutamate  (cytosol)

16. N-Formyl-L-glutamate amidohydrolase, EC 3.5.1.68
   H2O + N-Formyl-L-glutamate → Formate + L-Glutamate + 2 H+  (cytosol)
   Genes: WP_068168915.1

Subsystem: Histidine metabolism